MapMan bin: Protein modification > phosphorylation > TKL protein kinase superfamily > protein kinase (MAP3K-RAF)
Species: Trifolium pratense
Database: MapMan bin assignment (PLAZA 5.0)
Identifier: 18.4.1.30
Parent bin: Protein modification > phosphorylation > TKL protein kinase superfamily

Genes assigned to this bin (42):
- TPR.G24928
- TPR.G4699
- TPR.G33847
- TPR.G15811
- TPR.G12651
- TPR.G37876
- TPR.G31170
- TPR.G18827
- TPR.G22806
- TPR.G25482
- TPR.G5675
- TPR.G7609
- TPR.G13406
- TPR.G13751
- TPR.G5313
- TPR.G4487
- TPR.G13049
- TPR.G31947
- TPR.G2439
- TPR.G6744
- TPR.G6713
- TPR.G26949
- TPR.G37119
- TPR.G33818
- TPR.G11599
- TPR.G6368
- TPR.G37468
- TPR.G21813
- TPR.G36780
- TPR.G25135
- TPR.G4248
- TPR.G38116
- TPR.G26123
- TPR.G2728
- TPR.G2293
- TPR.G30895
- TPR.G25428
- TPR.G10149
- TPR.G37458
- TPR.G34086
- TPR.G1679
- TPR.G9395
